Organism: Homo sapiens
Evidence: text mining, prediction, high-throughput screens or automatic expansion of pathway diagrams; not curated as such by hand

Text-mined or predicted regulation:
- Transcription factors without a cited paper, each regulates transcription of [this gene product]: CTCF, EGR1, MITF [PAZAR, DoRothEA confidence D]

Intercellular roles and location: cell surface, extracellular, plasma membrane, receptor, transmembrane

Target: GPR179
Identifier: Q6PRD1
Protein name: Probable G protein-coupled receptor 179